DLL1
Organism: Macaca mulatta

Receptors in cell-cell communication lists:
NOTCH1: listed by ConnectomeDB2025; inferred from the human pair; PMID 11006133, 30289388, 32820046, 9819428
NOTCH2: listed by ConnectomeDB2025; inferred from the human pair; PMID 10958687, 30289388, 32820046
NOTCH3: listed by ConnectomeDB2025; inferred from the human pair; PMID 11006133, 12482954, 18182388